EMBL GEMs Paenibacillus dendritiformis C454: Membrane Metabolism
Organism: Paenibacillus dendritiformis C454
12 reactions and 5 genes.
The model file names no subsystems; reactions are grouped by the subsystem or pathway that their identifiers have in BiGG, VMH, KEGG or MetaCyc, so a group may be only a fragment of its pathway.

- 3 H+ + (S)-Methylmalonyl-CoA + 2 NADPH + Arachidic acid → CO2 + CoA + H2O + 2 NADP+ + Methyl behenic acid in the cytosol. FASm220, encoded by WP_006675276.1.
- 3 H+ + (S)-Methylmalonyl-CoA + 2 NADPH + Methyl behenic acid → CO2 + CoA + H2O + 2 NADP+ + Dimethyl lignoceric acid in the cytosol. FASm240, encoded by WP_006675276.1.
- 3 H+ + (S)-Methylmalonyl-CoA + 2 NADPH + Dimethyl lignoceric acid → CO2 + CoA + H2O + 2 NADP+ + Tri-methyl hexacosanoate in the cytosol. FASm260, encoded by WP_006675276.1.
- 3 H+ + (S)-Methylmalonyl-CoA + 2 NADPH + Tri-methyl hexacosanoate → CO2 + CoA + H2O + 2 NADP+ + Tetra-methyl octacosanoate in the cytosol. FASm280, encoded by WP_006675276.1.
- 2 H+ + 2 Tetra-methyl octacosanoate + Phthiocerol A → 2 H2O + Phthiocerol dimycocerosate A (Mtb) in the cytosol. PDIMAS, no gene assigned.
- Acyl carrier protein + Arachidyl coenzyme A ⇌ CoA + Eicosanoyl-ACP (n-C20:0) in the cytosol. ARACHTA, no gene assigned.
- 14 H+ + 2 Malonyl-CoA + 2 (S)-Methylmalonyl-CoA + 10 NADPH + Eicosanoyl-ACP (n-C20:0) → 2 CO2 + 4 CoA + 5 H2O + 10 NADP+ + Phthiocerol precursor bound ACP in the cytosol. PREPTHS, encoded by WP_006674837.1 and WP_006675276.1 and WP_006675309.1.
- H2O + Phthiocerol precursor bound ACP → Acyl carrier protein + H+ + Phthiocerol precursor in the cytosol. PREPHACPH, encoded by WP_083835523.1.
- Acyl carrier protein + Phthiocerol precursor bound coenzyme A ⇌ CoA + Phthiocerol precursor bound ACP in the cytosol. PREPTTA, no gene assigned.
- ATP + CoA + Phthiocerol precursor → AMP + Diphosphate + Phthiocerol precursor bound coenzyme A in the cytosol. FACOALPREPH, encoded by WP_006674838.1.
- H+ + Phthiocerol precursor → CO2 + Phthiodolone in the cytosol. PHTHDLS, no gene assigned.
- S-Adenosyl-L-methionine + NADPH + Phthiodolone → S-Adenosyl-L-homocysteine + NADP+ + Phthiocerol A in the cytosol. PHTHS, no gene assigned.

Genes: WP_006674838.1, WP_006675276.1, WP_083835523.1, WP_006674837.1, WP_006675309.1